A KEGG organism pathway
Organism: Gloeophyllum trabeum (Eukaryotes > Fungi > Basidiomycetes > Agaricomycetes)
The steps and any description are KEGG's general ones. This genome's genes are matched to them by orthology.

Genes:
* GLOTRDRAFT_71588: ribonuclease H-like protein [K03469; EC 3.1.26.4]
* GLOTRDRAFT_56420: replication factor-a protein [K07466]
* GLOTRDRAFT_107089: proliferating cell nuclear antigen [K04802]
* GLOTRDRAFT_141125: PIN domain-like protein [K04799; EC 3.1.-.-]
* GLOTRDRAFT_31204: ATP-dependent DNA ligase [K10747; EC 6.5.1.1, 6.5.1.6, 6.5.1.7]
* GLOTRDRAFT_40647: DNA polymerase alpha catalytic subunit [K02320; EC 2.7.7.7]
* GLOTRDRAFT_116543: DNA polymerase alpha, subunit B [K02321]
* GLOTRDRAFT_117716: prim-pol domain-containing protein [K02684; EC 2.7.7.102]
* GLOTRDRAFT_110089: DNA primase, large subunit [K02685]
* GLOTRDRAFT_120926: hypothetical protein [K02327; EC 2.7.7.7]
* GLOTRDRAFT_137182: hypothetical protein [K02328]
* GLOTRDRAFT_131815: hypothetical protein [K03504]
* GLOTRDRAFT_74608: hypothetical protein [K03505]
* GLOTRDRAFT_123217: DUF1744-domain-containing protein [K02324; EC 2.7.7.7]
* GLOTRDRAFT_125762: DNA polymerase epsilon, subunit B [K02325; EC 2.7.7.7]
* GLOTRDRAFT_107144: histone-fold-containing protein [K02326; EC 2.7.7.7]
* GLOTRDRAFT_29077: hypothetical protein [K03506; EC 2.7.7.7]
* GLOTRDRAFT_74495: MCM-domain-containing protein [K02540; EC 5.6.2.3]
* GLOTRDRAFT_69241: MCM-domain-containing protein [K02541; EC 5.6.2.3]
* GLOTRDRAFT_65399: MCM-domain-containing protein [K02212; EC 5.6.2.3]
* GLOTRDRAFT_69104: MCM-domain-containing protein [K02209; EC 5.6.2.3]
* GLOTRDRAFT_70354: MCM-domain-containing protein [K02542; EC 5.6.2.3]
* GLOTRDRAFT_103868: MCM-domain-containing protein [K02210; EC 5.6.2.3]
* GLOTRDRAFT_35595: replication protein A, subunit RPA32 [K10739]
* GLOTRDRAFT_65084: replication factor A protein 3 [K10740]
* GLOTRDRAFT_34951: DNA replication factor C, large subunit [K10754]
* GLOTRDRAFT_114864: P-loop containing nucleoside triphosphate hydrolase protein [K10755]
* GLOTRDRAFT_52485: P-loop containing nucleoside triphosphate hydrolase protein [K10755]
* GLOTRDRAFT_131856: hypothetical protein [K10756]
* GLOTRDRAFT_138046: P-loop containing nucleoside triphosphate hydrolase protein [K10756]
* GLOTRDRAFT_44560: ribonuclease HII [K10743; EC 3.1.26.4]
* GLOTRDRAFT_115274: hypothetical protein [K10744]

The pathway described above: DNA replication - Gloeophyllum trabeum
KEGG pathway gtr03030
Class: Genetic Information Processing > Replication and repair

A complex network of interacting proteins and enzymes is required for DNA replication. Generally, DNA replication follows a multistep enzymatic pathway. At the DNA replication fork, a DNA helicase (DnaB or MCM complex) precedes the DNA synthetic machinery and unwinds the duplex parental DNA in cooperation with the SSB or RPA. On the leading strand, replication occurs continuously in a 5 to 3 direction, whereas on the lagging strand, DNA replication occurs discontinuously by synthesis and joining of short Okazaki fragments. In prokaryotes, the leading strand replication apparatus consists of a DNA polymerase (pol III core), a sliding clamp (beta), and a clamp loader (gamma delta complex). The DNA primase (DnaG) is needed to form RNA primers. Normally, during replication of the lagging-strand DNA template, an RNA primer is removed either by an RNase H or by the 5 to 3 exonuclease activity of DNA pol I, and the DNA ligase joins the Okazaki fragments. In eukaryotes, three DNA polymerases (alpha, delta, and epsilon) have been identified. DNA primase forms a permanent complex with DNA polymerase alpha. PCNA and RFC function as a clamp and a clamp loader. FEN 1 and RNase H1 remove the RNA from the Okazaki fragments and DNA ligase I joins the DNA.
